# Carbon fixation pathways in prokaryotes - Oenococcus sicerae
KEGG pathway osi00720
Organism: Oenococcus sicerae (Prokaryotes > Bacteria > Bacilli > Oenococcus)
Derived from the reference map by orthology, which does not show that the pathway is active here.
Only part of this genome's gene assignments is listed here.
Class: Metabolism > Energy metabolism

[Phosphate acetyltransferase-acetate kinase pathway, acetyl-CoA => acetate (module M00579, complete in this genome)]
(1) Acetyl-CoA <=> Acetyl phosphate. Acetyl-CoA + Orthophosphate <=> CoA + Acetyl phosphate (R00230, EC 2.3.1.8). Catalysed by phosphate acetyltransferase: pta (DLJ48_01370).
(2) Acetyl phosphate <=> Acetate. ATP + Acetate <=> ADP + Acetyl phosphate (R00315, EC 2.7.2.1). Catalysed by acetate kinase: DLJ48_00540.

[Further reactions]
  Acetyl-CoA => Malonyl-CoA. ATP + Acetyl-CoA + HCO3- <=> ADP + Orthophosphate + Malonyl-CoA (R00742, EC 6.4.1.2). Catalysed by acetyl-CoA carboxylase biotin carboxyl carrier protein: accB (DLJ48_02235).
  Acetoacetyl-CoA => Acetyl-CoA. 2 Acetyl-CoA <=> CoA + Acetoacetyl-CoA (R00238, EC 2.3.1.9). Catalysed by acetyl-CoA C-acetyltransferase: DLJ48_05280.
  Pyruvate => Phosphoenolpyruvate. ATP + Pyruvate + Orthophosphate <=> AMP + Phosphoenolpyruvate + Diphosphate (R00206, EC 2.7.9.1). Catalysed by pyruvate, orthophosphate dikinase: DLJ48_00960.
  Phosphoenolpyruvate => Oxaloacetate. Orthophosphate + Oxaloacetate <=> H2O + Phosphoenolpyruvate + CO2 (R00345, EC 4.1.1.31). Catalysed by phosphoenolpyruvate carboxylase: DLJ48_03250.
  Formate + Tetrahydrofolate => 10-Formyltetrahydrofolate. Tetrahydrofolate + Formate + ATP <=> ADP + Orthophosphate + 10-Formyltetrahydrofolate (R00943, EC 6.3.4.3). Catalysed by formate--tetrahydrofolate ligase: DLJ48_06340.
  10-Formyltetrahydrofolate => 5,10-Methenyltetrahydrofolate. 5,10-Methenyltetrahydrofolate + H2O <=> 10-Formyltetrahydrofolate + H+ (R01655, EC 3.5.4.9). Catalysed by methylenetetrahydrofolate dehydrogenase (NADP+) / methenyltetrahydrofolate cyclohydrolase: DLJ48_07550.
  5,10-Methenyltetrahydrofolate => 5,10-Methylenetetrahydrofolate. 5,10-Methylenetetrahydrofolate + NADP+ <=> 5,10-Methenyltetrahydrofolate + NADPH (R01220, EC 1.5.1.5). Catalysed by methylenetetrahydrofolate dehydrogenase (NADP+) / methenyltetrahydrofolate cyclohydrolase: DLJ48_07550.

[Modules complete in this genome]
  Phosphate acetyltransferase-acetate kinase pathway, acetyl-CoA => acetate (M00579)
